Pdigitatum (Penicillium-GEMs): biotin biosynthesis II
Organism: Penicillium digitatum
3 reactions and 2 genes.
The model file names no subsystems; reactions are grouped by the subsystem or pathway that their identifiers have in BiGG, VMH, KEGG or MetaCyc, so a group may be only a fragment of its pathway.

1. no name ENZRXN-16961 (6-CARBOXYHEXANOATE--COA-LIGASE-RXN)
   pimelate boundary + ATP + CoA => diphosphate + AMP + pimeloyl-CoA  (CCO-CYTOSOL)

2. no name 7KAPSYN-ENZRXN (7KAPSYN-RXN)
   L-alanine + H+ + pimeloyl-CoA => CO2 + CoA + 8-amino-7-oxononanoate  (CCO-CYTOSOL)
   Genes: 3764

3. no name ENZRXN8J2-2535 (RXN-14930)
   8-amino-7-oxononanoate + L-lysine => 7,8-diaminopelargonate + (S)-2-amino-6-oxohexanoate  (CCO-CYTOSOL)
   Genes: 3763